# Tyrosine metabolism - Sorangium cellulosum So0157-2
KEGG pathway scu00350
Organism: Sorangium cellulosum So0157-2 (Prokaryotes > Bacteria > Myxococcota > Sorangium)
The steps and any description are KEGG's general ones. This genome's genes are matched to them by orthology.
Class: Metabolism > Amino acid metabolism

Tyrosine degradation, tyrosine => homogentisate (module M00044, partly present):
1) L-Tyrosine <=> 3-(4-Hydroxyphenyl)pyruvate. L-Tyrosine + 2-Oxoglutarate <=> 3-(4-Hydroxyphenyl)pyruvate + L-Glutamate (R00734, EC 2.6.1.1, 2.6.1.9). Catalysed by aspartate aminotransferase: SCE1572_27315; histidinol-phosphate aminotransferase: SCE1572_50665, SCE1572_50865, SCE1572_25580.
2) 3-(4-Hydroxyphenyl)pyruvate => Homogentisate. 3-(4-Hydroxyphenyl)pyruvate + Oxygen <=> Homogentisate + CO2 (R02521, EC 1.13.11.27). Catalysed by 4-hydroxyphenylpyruvate dioxygenase: SCE1572_19480, SCE1572_35535.
3) Homogentisate => 4-Maleylacetoacetate. Homogentisate + Oxygen <=> 4-Maleylacetoacetate (R02519, EC 1.13.11.5). Catalysed by homogentisate 1,2-dioxygenase: SCE1572_19485, SCE1572_35540.
4) 4-Maleylacetoacetate <=> 4-Fumarylacetoacetate (R03181, EC 5.2.1.2). Catalysed by maleylacetoacetate isomerase: SCE1572_35530.
5) 4-Fumarylacetoacetate => Acetoacetate + Fumarate. Acetoacetate + Fumarate <=> 4-Fumarylacetoacetate + H2O (R01364, EC 3.7.1.2). Catalysed by fumarylacetoacetate (FAA) hydrolase: SCE1572_19475, SCE1572_35525.

Further reactions:
3,4-Dihydroxy-L-phenylalanine => Dopamine. 3,4-Dihydroxy-L-phenylalanine <=> Dopamine + CO2 (R02080, EC 4.1.1.28). Catalysed by aromatic-L-amino-acid/L-tryptophan decarboxylase: SCE1572_31205.
L-Tyrosine => 3,4-Dihydroxy-L-phenylalanine. Oxygen + 2 L-Tyrosine <=> 2 3,4-Dihydroxy-L-phenylalanine (R00031, EC 1.10.3.1). Catalysed by polyphenol oxidase: SCE1572_16080, SCE1572_21150.
3,4-Dihydroxy-L-phenylalanine => Dopaquinone. Oxygen + 2 3,4-Dihydroxy-L-phenylalanine <=> 2 Dopaquinone + 2 H2O (R00045, EC 1.10.3.1). Catalysed by polyphenol oxidase: SCE1572_16080, SCE1572_21150.
L-Tyrosine => Tyramine. L-Tyrosine <=> Tyramine + CO2 (R00736, EC 4.1.1.28). Catalysed by aromatic-L-amino-acid/L-tryptophan decarboxylase: SCE1572_31205.
Tyramine => 4-Hydroxyphenylacetaldehyde. Tyramine + H2O + Oxygen <=> 4-Hydroxyphenylacetaldehyde + Ammonia + Hydrogen peroxide (R02382, EC 1.4.3.4). Catalysed by monoamine oxidase: SCE1572_13710.
4-Hydroxyphenylacetate => 3,4-Dihydroxyphenylacetate. 4-Hydroxyphenylacetate + Oxygen + NADH + H+ <=> 3,4-Dihydroxyphenylacetate + NAD+ + H2O (R02698, EC 1.14.14.9). Catalysed by 4-hydroxyphenylacetate 3-monooxygenase: SCE1572_13565.
L-Tyrosine => Dopaquinone. 3,4-Dihydroxy-L-phenylalanine + L-Tyrosine + Oxygen <=> Dopaquinone + 3,4-Dihydroxy-L-phenylalanine + H2O (R02078, EC 1.10.3.1). Catalysed by polyphenol oxidase: SCE1572_16080, SCE1572_21150.
Succinate semialdehyde => Succinate. Succinate semialdehyde + NAD+ + H2O <=> Succinate + NADH + H+ (R00713, EC 1.2.1.16). Catalysed by succinate-semialdehyde dehydrogenase / glutarate-semialdehyde dehydrogenase: SCE1572_35510.
Succinate semialdehyde => Succinate. Succinate semialdehyde + NADP+ + H2O <=> Succinate + NADPH + H+ (R00714, EC 1.2.1.16, 1.2.1.79). Catalysed by succinate-semialdehyde dehydrogenase / glutarate-semialdehyde dehydrogenase: SCE1572_35510.
Dopamine => 3,4-Dihydroxyphenylacetaldehyde. Dopamine + H2O + Oxygen <=> 3,4-Dihydroxyphenylacetaldehyde + Ammonia + Hydrogen peroxide (R04300, EC 1.4.3.4). Catalysed by monoamine oxidase: SCE1572_13710.
3-Methoxytyramine => 3-Methoxy-4-hydroxyphenylacetaldehyde. 3-Methoxytyramine + H2O + Oxygen <=> 3-Methoxy-4-hydroxyphenylacetaldehyde + Hydrogen peroxide + Ammonia (R04890, EC 1.4.3.4). Catalysed by monoamine oxidase: SCE1572_13710.
L-Noradrenaline => 3,4-Dihydroxymandelaldehyde. L-Noradrenaline + H2O + Oxygen <=> 3,4-Dihydroxymandelaldehyde + Ammonia + Hydrogen peroxide (R02532, EC 1.4.3.4). Catalysed by monoamine oxidase: SCE1572_13710.
L-Normetanephrine => 3-Methoxy-4-hydroxyphenylglycolaldehyde. L-Normetanephrine + H2O + Oxygen <=> 3-Methoxy-4-hydroxyphenylglycolaldehyde + Ammonia + Hydrogen peroxide (R04893, EC 1.4.3.4). Catalysed by monoamine oxidase: SCE1572_13710.
L-Adrenaline => 3,4-Dihydroxymandelaldehyde. L-Adrenaline + H2O + Oxygen <=> 3,4-Dihydroxymandelaldehyde + Methylamine + Hydrogen peroxide (R02919, EC 1.4.3.4). Catalysed by monoamine oxidase: SCE1572_13710.
L-Metanephrine => 3-Methoxy-4-hydroxyphenylglycolaldehyde. L-Metanephrine + H2O + Oxygen <=> 3-Methoxy-4-hydroxyphenylglycolaldehyde + Hydrogen peroxide + Methylamine (R04894, EC 1.4.3.4). Catalysed by monoamine oxidase: SCE1572_13710.
3-Hydroxyphenylacetate => 3,4-Dihydroxyphenylacetate. 3-Hydroxyphenylacetate + Oxygen + NADH + H+ <=> 3,4-Dihydroxyphenylacetate + NAD+ + H2O (R03299, EC 1.14.14.9). Catalysed by 4-hydroxyphenylacetate 3-monooxygenase: SCE1572_13565.
3,4-Dihydroxyphenylethyleneglycol <=> 3,4-Dihydroxymandelaldehyde. 3,4-Dihydroxyphenylethyleneglycol + NAD+ <=> 3,4-Dihydroxymandelaldehyde + NADH + H+ (R04880, EC 1.1.1.1). Catalysed by S-(hydroxymethyl)glutathione dehydrogenase / alcohol dehydrogenase: SCE1572_17030, SCE1572_03395, SCE1572_42825.

Compounds on the reference map, across all species:
Pyruvate; Succinate; L-Tyrosine; Fumarate; Phenol; Acetoacetate; Succinate semialdehyde; 3,4-Dihydroxy-L-phenylalanine; Tyramine; Hydroquinone; Homogentisate; L-Noradrenaline; 2,5-Dihydroxybenzoate; 4-Hydroxyphenylacetate; L-Adrenaline; 4-Coumarate; Dopaquinone; 4-Maleylacetoacetate; 3,5-Diiodo-L-tyrosine; 4-Fumarylacetoacetate; 3,4-Dihydroxyphenylacetate; 3-(4-Hydroxyphenyl)pyruvate; Maleic acid; L-Dopachrome; Thyroxine; Rosmarinate; Maleylpyruvate; N-Methyltyramine; Triiodothyronine; 3-Fumarylpyruvate; 3-Iodo-L-tyrosine; 2-Oxohept-3-enedioate; 4-Chlorophenylacetate; Dopamine; 4-Hydroxyphenylacetaldehyde; (R)-3-(4-Hydroxyphenyl)lactate; 3,4-Dihydroxyphenylacetaldehyde; 3-(3,4-Dihydroxyphenyl)pyruvate; 5-Carboxy-2-oxohept-3-enedioate; 5,6-Dihydroxyindole-2-carboxylate; 5-Carboxymethyl-2-hydroxymuconate; 3-Amino-3-(4-hydroxyphenyl)propanoate; 2-Hydroxy-5-carboxymethylmuconate semialdehyde; 4-(L-Alanin-3-yl)-2-hydroxy-cis,cis-muconate 6-semialdehyde; 5-(L-Alanin-3-yl)-2-hydroxy-cis,cis-muconate 6-semialdehyde; 4-Hydroxyphenylacetyl-CoA; 2-Hydroxy-3-(4-hydroxyphenyl)propenoate; 3,4-Dihydroxyphenylethyleneglycol; 3,4-Dihydroxymandelaldehyde; 5,6-Dihydroxyindole; Indole-5,6-quinone; 3,4-Dihydroxymandelate; 3-Methoxy-4-hydroxyphenylacetaldehyde; Homovanillate; 3-Methoxy-4-hydroxyphenylglycolaldehyde; 3-Methoxy-4-hydroxymandelate; Gentisate aldehyde; 3-Methoxytyramine; L-Metanephrine; L-Normetanephrine; 3-Hydroxyphenylacetate; 3-Methoxy-4-hydroxyphenylethyleneglycol; 4-Hydroxyphenylacetylglutamic acid; p-Hydroxyphenylacetylglycine; 2-Hydroxyhepta-2,4-dienedioate; 2-Carboxy-2,3-dihydro-5,6-dihydroxyindole; 4-Hydroxyphenylethanol; Salidroside; Stizolobate; Stizolobinate; Hordenine; 2,4-Dihydroxyhept-2-enedioate; 3,4-Dihydroxyphenylpropanoate; Cysteinyldopa; Phaeomelanin; Eumelanin; 5,6-Indolequinone-2-carboxylic acid; (R)-3-(3,4-Dihydroxyphenyl)lactate

Related pathways:
Citrate cycle (TCA cycle); Phenylalanine metabolism; Phenylalanine, tyrosine and tryptophan biosynthesis; Pyruvate metabolism; Butanoate metabolism
